MapMan bin: External stimuli response > light > red/far red light
Species: Zea mays
Database: MapMan bin assignment (MapMan store resource 537)
Identifier: 26.1.1
Parent bin: External stimuli response > light
Child terms with annotated genes: External stimuli response > light > red/far red light > phytochrome photoreceptor (PHY) (7); External stimuli response > light > red/far red light > phytochrome signalling mediator (SRR1) (1); External stimuli response > light > red/far red light > regulatory protein (FHY1/FHL) of PHY-A translocation (2); External stimuli response > light > red/far red light > regulatory protein (LAF1) of phytochrome signalling pathway (3); External stimuli response > light > red/far red light > substrate adaptor module of CUL4-DDB1 ubiquitin ligase complex (6); External stimuli response > light > red/far red light > substrate adaptor of regulatory SCF ubiquitin ligase (EID1) (1); External stimuli response > light > red/far red light > substrate adaptor of regulatory SCF ubiquitin ligase (AFR) (3); External stimuli response > light > red/far red light > transcriptional regulator (PIF) (6); External stimuli response > light > red/far red light > phytochrome-mediated agravitropism (1)

External stimuli response > light > red/far red light > phytochrome photoreceptor (PHY) (7):
LOC103644014, LOC103643916, LOC115101004, Zm00001d018728, LOC100381811, LOC100383702, LOC100192976

External stimuli response > light > red/far red light > phytochrome signalling mediator (SRR1) (1):
LOC100285750

External stimuli response > light > red/far red light > regulatory protein (FHY1/FHL) of PHY-A translocation (2):
LOC100191166, LOC111590134

External stimuli response > light > red/far red light > regulatory protein (LAF1) of phytochrome signalling pathway (3):
- LOC100272454 (uncharacterized LOC100272454)
- LOC100273393 (uncharacterized LOC100273393)
- LOC541753 (R2R3MYB-domain protein)

External stimuli response > light > red/far red light > substrate adaptor module of CUL4-DDB1 ubiquitin ligase complex (6):
LOC100286122, LOC100279342, LOC100384276, LOC103636244, LOC103635349, LOC103651250

External stimuli response > light > red/far red light > substrate adaptor of regulatory SCF ubiquitin ligase (EID1) (1):
- LOC100276883 (uncharacterized LOC100276883)

External stimuli response > light > red/far red light > substrate adaptor of regulatory SCF ubiquitin ligase (AFR) (3):
- LOC100274552 (F-box protein AFR)
- LOC100382223 (uncharacterized LOC100382223)
- LOC107275234 (F-box/kelch-repeat protein)

External stimuli response > light > red/far red light > transcriptional regulator (PIF) (6):
LOC100281419 LOC103641361 LOC100279991 LOC100382453 LOC100280260 LOC100384229

External stimuli response > light > red/far red light > phytochrome-mediated agravitropism (1):
- LOC109943563 (protein GRAVITROPIC IN THE LIGHT 1)
